Organism: Actinacidiphila bryophytorum DS3, genome GCF_024927965.1 (Actinomycetota); 7 of 9 orthologous groups of one pathway present.

- NadB, Aspartate oxidase (COG0029; EC 1.4.3.16): NYE86_RS32725 (WP_259442105.1, 588 aa)
- NadA, Quinolinate synthase (COG0379; EC 2.5.1.72): NYE86_RS09095 (WP_259438318.1, 390 aa)
- NadC, Nicotinate-nucleotide pyrophosphorylase (COG0157; EC 2.4.2.19): NYE86_RS32720 (WP_259443088.1, 326 aa)
- PncB, Nicotinate phosphoribosyltransferase (COG1488; EC 6.3.4.21): NYE86_RS05610 (WP_259437768.1, 439 aa)
- NadD, Nicotinate mononucleotide adenylyltransferase (COG1057; EC 2.7.7.18): NYE86_RS06870 (WP_205042481.1, 200 aa)
- NadE, NAD+ synthase (COG0171; EC 6.3.1.5): NYE86_RS08650 (WP_259438243.1, 587 aa)
- PncC, Nicotinamide mononucleotide deamidase (COG1546; EC 3.5.1.42): NYE86_RS26170 (WP_259442987.1, 178 aa)
Not found in this genome: NadR (COG1056), NadR3 (COG3172)

Pathway or system: NAD biosynthesis.
